Porphyrin metabolism - Oceanobacillus kimchii
KEGG pathway okm00860
Organism: Oceanobacillus kimchii (Prokaryotes > Bacteria > Bacilli > Oceanobacillus)
Projected from a reference pathway through KEGG orthologs, so not all of it need apply to this organism.
Only part of this genome's gene assignments is listed here.
Class: Metabolism > Metabolism of cofactors and vitamins

Porphyrins are a group of chemical compounds with the backbone ring structure consisting of four linked pyrrole units. Metal complexes of porphyrins, as well as those of corrinoids with the one-carbon shorter ring structure, play important biological roles. They include iron-containing heme, magnesium-containing chlorophyll, nickel-containing coenzyme F430 and cobalt-containing cobamide (such as vitamin B12 coenzyme) as shown in this map.

Heme biosynthesis, plants and bacteria, glutamate => heme (module M00121, partly present):
1. L-Glutamate => L-Glutamyl-tRNA(Glu). Reaction R05578.
2. L-Glutamyl-tRNA(Glu) => (S)-4-Amino-5-oxopentanoate. L-Glutamyl-tRNA(Glu) + NADPH + H+ <=> (S)-4-Amino-5-oxopentanoate + tRNA(Glu) + NADP+ (R04109, EC 1.2.1.70). Catalysed by glutamyl-tRNA reductase: hemA (ACN6MR_10400).
3. (S)-4-Amino-5-oxopentanoate => 5-Aminolevulinate. Reaction R02272.
4. 5-Aminolevulinate => Porphobilinogen. 2 5-Aminolevulinate <=> Porphobilinogen + 2 H2O (R00036, EC 4.2.1.24). Catalysed by porphobilinogen synthase: hemB (ACN6MR_10380).
5. Porphobilinogen => Hydroxymethylbilane. 4 Porphobilinogen + H2O <=> Hydroxymethylbilane + 4 Ammonia (R00084, EC 2.5.1.61). Catalysed by hydroxymethylbilane synthase: hemC (ACN6MR_10390).
6. Hydroxymethylbilane => Uroporphyrinogen III. Reaction R03165.
7. Uroporphyrinogen III => Coproporphyrinogen III. Uroporphyrinogen III <=> Coproporphyrinogen III + 4 CO2 (R03197, EC 4.1.1.37). Catalysed by uroporphyrinogen decarboxylase: hemE (ACN6MR_05565).
8. Coproporphyrinogen III => Protoporphyrinogen IX. Coproporphyrinogen III + 2 S-Adenosyl-L-methionine <=> Protoporphyrinogen IX + 2 CO2 + 2 L-Methionine + 2 5'-Deoxyadenosine (R06895, EC 1.3.98.3). Catalysed by oxygen-independent coproporphyrinogen III oxidase: hemW (ACN6MR_09880).
9. Protoporphyrinogen IX => Protoporphyrin. Protoporphyrinogen IX + 3 Oxygen <=> Protoporphyrin + 3 Hydrogen peroxide (R03222, EC 1.3.3.4). Catalysed by protoporphyrinogen/coproporphyrinogen III oxidase: hemY (ACN6MR_05575).
10. Protoporphyrin => Heme. Protoporphyrin + Fe2+ <=> Heme + 2 H+ (R00310, EC 4.98.1.1). Catalysed by protoporphyrin/coproporphyrin ferrochelatase: hemH (ACN6MR_05570).

Heme biosynthesis, bacteria, glutamyl-tRNA => coproporphyrin III => heme (module M00926, partly present):
1. L-Glutamyl-tRNA(Glu) => (S)-4-Amino-5-oxopentanoate. Reaction R04109 (hemA), as in step 2 of module M00121.
2. (S)-4-Amino-5-oxopentanoate => 5-Aminolevulinate. Reaction R02272.
3. 5-Aminolevulinate => Porphobilinogen. Reaction R00036 (hemB), as in step 4 of module M00121.
4. Porphobilinogen => Hydroxymethylbilane. Reaction R00084 (hemC), as in step 5 of module M00121.
5. Hydroxymethylbilane => Uroporphyrinogen III. Reaction R03165.
6. Uroporphyrinogen III => Coproporphyrinogen III. Reaction R03197 (hemE), as in step 7 of module M00121.
7. Coproporphyrinogen III => Coproporphyrin III. Coproporphyrinogen III + 3 Oxygen <=> Coproporphyrin III + 3 Hydrogen peroxide (R04178, EC 1.3.3.15). Catalysed by protoporphyrinogen/coproporphyrinogen III oxidase: hemY.
8. Coproporphyrin III => Fe-coproporphyrin III. Fe-coproporphyrin III + 2 H+ <=> Coproporphyrin III + Fe2+ (R11329, EC 4.99.1.9). Catalysed by protoporphyrin/coproporphyrin ferrochelatase: hemH.
9. Fe-coproporphyrin III => Heme. Reaction R11522.

Further reactions:
- Uroporphyrinogen III => Precorrin 2. 2 S-Adenosyl-L-methionine + Uroporphyrinogen III <=> 2 S-Adenosyl-L-homocysteine + Precorrin 2 (R03194, EC 2.1.1.107). Catalysed by uroporphyrin-III C-methyltransferase: cobA (ACN6MR_08255).
- Uroporphyrinogen I => Coproporphyrinogen I. Uroporphyrinogen I <=> Coproporphyrinogen I + 4 CO2 (R04972, EC 4.1.1.37). Catalysed by uroporphyrinogen decarboxylase: hemE.
- Heme => Heme O. Heme + H2O + trans,trans-Farnesyl diphosphate <=> Heme O + Diphosphate (R07411, EC 2.5.1.141). Catalysed by heme o synthase: cyoE (ACN6MR_07110).
